Organism: Billgrantia gudaonensis. Proteins placed by automatic annotation (unreviewed entries).

Member: glutathione gamma-glutamate hydrolase (EC 3.4.19.13); gamma-glutamyltransferase (EC 2.3.2.2). Genes: SAMN04487954_106177 (A0A1G8VE70)
  glutathione + H2O = L-cysteinylglycine + L-glutamate [RHEA:28807]
  an N-terminal (5-L-glutamyl)-[peptide] + an alpha-amino acid = 5-L-glutamyl amino acid + an N-terminal L-alpha-aminoacyl-[peptide] [RHEA:23904]
  an S-substituted glutathione + H2O = an S-substituted L-cysteinylglycine + L-glutamate [RHEA:59468]

Pathway: glutathione metabolism (sulfur metabolism) in Billgrantia gudaonensis.
